A KEGG organism pathway
Organism: Heterobasidion irregulare (Eukaryotes > Fungi > Basidiomycetes > Agaricomycetes)
Derived from the reference map by orthology, which does not show that the pathway is active here.
Only part of this genome's gene assignments is listed here.

## Genes
  HETIRDRAFT_323473: hypothetical protein [K00287; EC 1.5.1.3]
  HETIRDRAFT_122342: hypothetical protein [K00288; EC 1.5.1.5, 3.5.4.9, 6.3.4.3]
  HETIRDRAFT_476925: hypothetical protein [K00547; EC 2.1.1.10]
  HETIRDRAFT_319510: hypothetical protein [K00560; EC 2.1.1.45]
  HETIRDRAFT_442258: hypothetical protein [K00600; EC 2.1.2.1]
  HETIRDRAFT_314661: hypothetical protein [K01930; EC 6.3.2.17]
  HETIRDRAFT_325412: hypothetical protein [K01934; EC 6.3.3.2]
  HETIRDRAFT_157168: ABC transporter [K05665; EC 7.6.2.3]
  HETIRDRAFT_108596: ABC transporter [K05681]
  HETIRDRAFT_43835: ABC transporter [K05681]
  HETIRDRAFT_445887: hypothetical protein [K25004; EC 1.5.1.53]
  HETIRDRAFT_471420: hypothetical protein [K25004; EC 1.5.1.53]

The pathway described above: Folate transport and metabolism - Heterobasidion irregulare
KEGG pathway hir04981
Class: Organismal Systems > Digestive system
